Taylorella equigenitalis MCE9

Carbohydrate-active enzymes of this genome, by CAZy family (locus or protein name [GenBank protein]).
Taxonomy ID: 29575
Lineage: cellular organisms; Bacteria; Pseudomonadati; Pseudomonadota; Betaproteobacteria; Burkholderiales; Alcaligenaceae; Taylorella
Glycoside Hydrolases (GH) in 8 proteins; GlycosylTransferases (GT) in 15 proteins; Carbohydrate Esterases (CE) in 1 proteins; Carbohydrate-Binding Modules (CBM) in 3 proteins

GH3
  KPH58_04275 (NagZ) [WDU55700.1]
GH23+CBM50
  KPH58_06740 [WDU56146.1]
GH31
  KPH58_06300 [WDU56065.1]
GH102
  KPH58_01035 [WDU56558.1]
GH103
  KPH58_02565 [WDU56837.1]
GHnc
  KPH58_04120 [WDU55670.1]
  KPH58_05415 [WDU55908.1]
  KPH58_03910 (MltG) [WDU55633.1]
GT1
  KPH58_02915 [WDU56900.1]
GT4
  KPH58_01860 [WDU56706.1]
  KPH58_01880 [WDU56709.1]
  KPH58_01900 [WDU56713.1]
GT9
  KPH58_04070 [WDU55660.1]
  KPH58_03465 [WDU57001.1]
  KPH58_00255 (WaaC) [WDU56408.1]
GT19
  KPH58_03850 (LpxB) [WDU57071.1]
GT28
  KPH58_06360 (MurG) [WDU56077.1]
GT30
  KPH58_00260 [WDU56409.1]
GT51
  KPH58_07360 [WDU56259.1]
GT104
  KPH58_02875 [WDU56892.1]
GT119
  KPH58_00780 (RodA) [WDU56509.1]
  KPH58_06365 (FtsW) [WDU56078.1]
GT121
  KPH58_06075 [WDU56028.1]
CE11
  KPH58_06330 (LpxC) [WDU56071.1]
CBM50
  KPH58_01465 (LysM) [WDU56636.1]
  KPH58_04555 [WDU55754.1]